Coenzyme A biosynthesis in Niastella yeongjuensis

Class: Cofactor biosynthesis. Proteins placed by automatic annotation (unreviewed entries).

Sub-pathway: CoA from (R)-pantothenate
Step 1 of 5: pantothenate kinase (EC 2.7.1.33). Genes: coaX (A4H97_02005, A0A1V9EWY7)
  (R)-pantothenate + ATP = (R)-4'-phosphopantothenate + ADP + H(+) [RHEA:16373]
Step 3 of 5: phosphopantothenoylcysteine decarboxylase (EC 4.1.1.36); phosphopantothenate--cysteine ligase (CTP) (EC 6.3.2.5). Genes: coaBC (A4H97_27195, A0A1V9EYX3)
  N-[(R)-4-phosphopantothenoyl]-L-cysteine + H(+) = (R)-4'-phosphopantetheine + CO2 [RHEA:16793]
  (R)-4'-phosphopantothenate + L-cysteine + CTP = N-[(R)-4-phosphopantothenoyl]-L-cysteine + CMP + diphosphate + H(+) [RHEA:19397]
Step 4 of 5: pantetheine-phosphate adenylyltransferase (EC 2.7.7.3). Genes: coaD (A4H97_16800, A0A1V9E171)
  (R)-4'-phosphopantetheine + ATP + H(+) = 3'-dephospho-CoA + diphosphate [RHEA:19801]
Step 5 of 5: dephospho-CoA kinase (EC 2.7.1.24). Genes: coaE (A4H97_16120, A0A1V9E117)
  3'-dephospho-CoA + ATP = ADP + CoA + H(+) [RHEA:18245]
